Cytokinins 7-N-glucoside biosynthesis

Organism: Lupinus angustifolius
Source: Plant Reactome R-LAN-1119292; GO: cytokinin biosynthetic process (GO:0009691)

Inferred computationally, by protein orthology, from the curated rice pathway; names of forms and residue numbers follow that pathway's proteins.

Part of: Hormone signaling, transport, and metabolism

Steps (the source gives no order):

(1) trans-zeatin+UDP-D-glucose->trans-zeatin-7-N-glucoside+UDP
trans-zeatin + UDP-Glc => trans-zeatin-7-N-glucoside + UDP
Compartment: cytosol
Where:
  UDP-Glc = UDP-alpha-D-glucose(2-)

(2) dihydrozeatin+UDP-D-glucose->dihydrozeatin-7-N-dihydrozeatin+UDP
dihydrozeatin + UDP-Glc => dihydrozeatin-7-N-dihydrozeatin + UDP
Compartment: cytosol

(3) isopentenyladenine+UDP-D-glucose->isopentenyladenine-7-N-glucoside+UDP
isopentenyladenine + UDP-Glc => isopentenyladenine-7-N-glucoside + UDP
Compartment: cytosol
Where:
  isopentenyladenine = N(6)-dimethylallyladenine

(4) benzyladenine+UDP-D-glucose->benzyladenine-7-N-glucoside+UDP
benzyladenine + UDP-Glc => benzyladenine-7-N-glucoside + UDP
Compartment: cytosol
Where:
  benzyladenine = N-benzyladenine

(5) kinetin+UDP-D-glucose->kinetin-7-N-glucoside+UDP
kinetin + UDP-Glc => kinetin-7-N-glucoside + UDP
Compartment: cytosol

(6) cis-zeatin+UDP-D-glucose->cis-zeatin-7-N-glucoside+UDP
cis-zeatin + UDP-Glc => cis-zeatin-7-N-glucoside + UDP
Compartment: cytosol
Catalyst: Homologues of UDP-glucoronosyl and UDP-glucosyl transferase domain containing protein (LOC_OS07G13770.1), hexosyltransferase activity (EC 2.4.1)
Where:
  Homologues of UDP-glucoronosyl and UDP-glucosyl transferase domain containing protein (LOC_OS07G13770.1) = any of LOC109330148, LOC109345090, LOC109355402

(7) trans-zeatin-O-glucoside+UDP-D-glucose->trans-zeatin-O-glucoside-7-N-glucoside+UDP
trans-zeatin-O-glucoside + UDP-Glc => trans-zeatin-O-glucoside-7-N-glucoside + UDP
Compartment: cytosol

Members (3): LOC109330148, LOC109345090, LOC109355402